A KEGG organism pathway
Organism: Cryptococcus deneoformans JEC21 (Eukaryotes > Fungi > Basidiomycetes > Tremellomycetes)
Projected from a reference pathway through KEGG orthologs, so not all of it need apply to this organism.

## Reaction sequence 1
Step 1: Pyruvate => (S)-2-Acetolactate. (S)-2-Acetolactate + CO2 <=> 2 Pyruvate (R00226, EC 2.2.1.6). Catalysed by acetolactate synthase I/II/III large subunit: CNA02570; acetolactate synthase I/III small subunit: CNN01460.
Step 2: (S)-2-Acetolactate <=> 3-Hydroxy-3-methyl-2-oxobutanoic acid (R05071, EC 1.1.1.86). Catalysed by ketol-acid reductoisomerase: CNF02480.
Step 3: 3-Hydroxy-3-methyl-2-oxobutanoic acid <=> (R)-2,3-Dihydroxy-3-methylbutanoate. (R)-2,3-Dihydroxy-3-methylbutanoate + NADP+ <=> 3-Hydroxy-3-methyl-2-oxobutanoic acid + NADPH + H+ (R04440, EC 1.1.1.86). Catalysed by ketol-acid reductoisomerase: CNF02480.
Alternative to steps 2-3: (S)-2-Acetolactate => (R)-2,3-Dihydroxy-3-methylbutanoate. (R)-2,3-Dihydroxy-3-methylbutanoate + NADP+ <=> (S)-2-Acetolactate + NADPH + H+ (R04439, EC 1.1.1.86). Catalysed by ketol-acid reductoisomerase: CNF02480.
Step 4: (R)-2,3-Dihydroxy-3-methylbutanoate => 3-Methyl-2-oxobutanoic acid. (R)-2,3-Dihydroxy-3-methylbutanoate <=> 3-Methyl-2-oxobutanoic acid + H2O (R04441, EC 4.2.1.9). Catalysed by dihydroxy-acid dehydratase: CNH01530.
Step 5: 3-Methyl-2-oxobutanoic acid => L-Valine. L-Valine + 2-Oxoglutarate <=> 3-Methyl-2-oxobutanoic acid + L-Glutamate (R01214, EC 2.6.1.42). Catalysed by branched-chain amino acid aminotransferase: CNN00980, CNH03010.
Step 6: New starting compound: 2-Oxobutanoate => (S)-2-Aceto-2-hydroxybutanoate. Pyruvate + 2-Oxobutanoate <=> (S)-2-Aceto-2-hydroxybutanoate + CO2 (R08648, EC 2.2.1.6). Catalysed by acetolactate synthase I/II/III large subunit: CNA02570; acetolactate synthase I/III small subunit: CNN01460.
Step 7: (S)-2-Aceto-2-hydroxybutanoate <=> (R)-3-Hydroxy-3-methyl-2-oxopentanoate (R05069, EC 1.1.1.86). Catalysed by ketol-acid reductoisomerase: CNF02480.
Step 8: (R)-3-Hydroxy-3-methyl-2-oxopentanoate <=> (R)-2,3-Dihydroxy-3-methylpentanoate. (R)-2,3-Dihydroxy-3-methylpentanoate + NADP+ <=> (R)-3-Hydroxy-3-methyl-2-oxopentanoate + NADPH + H+ (R05068, EC 1.1.1.86). Catalysed by ketol-acid reductoisomerase: CNF02480.
Step 9: (R)-2,3-Dihydroxy-3-methylpentanoate => (S)-3-Methyl-2-oxopentanoic acid. (R)-2,3-Dihydroxy-3-methylpentanoate <=> (S)-3-Methyl-2-oxopentanoic acid + H2O (R05070, EC 4.2.1.9). Catalysed by dihydroxy-acid dehydratase: CNH01530.
Step 10: (S)-3-Methyl-2-oxopentanoic acid => L-Isoleucine. L-Isoleucine + 2-Oxoglutarate <=> (S)-3-Methyl-2-oxopentanoic acid + L-Glutamate (R02199, EC 2.6.1.42). Catalysed by branched-chain amino acid aminotransferase: CNN00980, CNH03010.

## Reaction sequence 2
Step 1: 3-Methyl-2-oxobutanoic acid + Acetyl-CoA => alpha-Isopropylmalate. alpha-Isopropylmalate + CoA <=> Acetyl-CoA + 3-Methyl-2-oxobutanoic acid + H2O (R01213, EC 2.3.3.13). Catalysed by 2-isopropylmalate synthase: CNH01520.
Step 2: alpha-Isopropylmalate <=> (2R,3S)-3-Isopropylmalate. alpha-Isopropylmalate <=> 2-Isopropylmaleate + H2O (R03968, EC 4.2.1.33). Catalysed by 3-isopropylmalate dehydratase: CNA02270. Then: (2R,3S)-3-Isopropylmalate <=> 2-Isopropylmaleate + H2O (R04001, EC 4.2.1.33). Catalysed by 3-isopropylmalate dehydratase: CNA02270.
Step 3: (2R,3S)-3-Isopropylmalate => 4-Methyl-2-oxopentanoate. (2R,3S)-3-Isopropylmalate + NAD+ <=> (2S)-2-Isopropyl-3-oxosuccinate + NADH + H+ (R04426, EC 1.1.1.85). Catalysed by 3-isopropylmalate dehydrogenase: CNA04310. Then: 4-Methyl-2-oxopentanoate + CO2 <=> (2S)-2-Isopropyl-3-oxosuccinate (R01652). Non-enzymatic.

## Further reactions
L-Threonine => 2-Oxobutanoate. L-Threonine <=> 2-Oxobutanoate + Ammonia (R00996, EC 4.3.1.19). Catalysed by threonine dehydratase: CNK01420; L-serine/L-threonine ammonia-lyase: CNK00180, CNE02390.
D-erythro-3-Methylmalate => 2-Oxobutanoate. 2-Oxobutanoate + CO2 + NADH + H+ <=> D-erythro-3-Methylmalate + NAD+ (R00994, EC 1.1.1.85). Catalysed by 3-isopropylmalate dehydrogenase: CNA04310.
L-Leucine <=> 4-Methyl-2-oxopentanoate. L-Leucine + 2-Oxoglutarate <=> 4-Methyl-2-oxopentanoate + L-Glutamate (R01090, EC 2.6.1.42). Catalysed by branched-chain amino acid aminotransferase: CNN00980, CNH03010.

Name of this pathway: Valine, leucine and isoleucine biosynthesis - Cryptococcus deneoformans JEC21
KEGG pathway cne00290
Class: Metabolism > Amino acid metabolism

## Modules complete in this genome
Valine/isoleucine biosynthesis, pyruvate => valine / 2-oxobutanoate => isoleucine (M00019)
Isoleucine biosynthesis, threonine => 2-oxobutanoate => isoleucine (M00570)
Leucine biosynthesis, 2-oxoisovalerate => 2-oxoisocaproate (M00432)
